UDP-alpha-D-xylose biosynthesis in Maridesulfovibrio ferrireducens

Class: Nucleotide-sugar biosynthesis. Proteins placed by automatic annotation (unreviewed entries).

Other members. Genes: SAMN05660337_1120 (A0A1G9EHZ2)
